Organism: Aeromonas cavernicola. Proteins placed by automatic annotation (unreviewed entries).

Sub-pathway: N-formimidoyl-L-glutamate from L-histidine
Step 1 of 3: histidine ammonia-lyase (EC 4.3.1.3). Genes: hutH (CUC53_05220, A0A2H9U708)
  L-histidine = trans-urocanate + NH4(+) [RHEA:21232]
Step 2 of 3: urocanate hydratase (EC 4.2.1.49). Genes: hutU (CUC53_05215, A0A2H9U6W9)
  4-imidazolone-5-propanoate = trans-urocanate + H2O [RHEA:13101]
Step 3 of 3: imidazolonepropionase (EC 3.5.2.7). Genes: hutI (CUC53_05205, A0A2H9U721)
  4-imidazolone-5-propanoate + H2O = N-formimidoyl-L-glutamate [RHEA:23660]

Sub-pathway: L-glutamate from N-formimidoyl-L-glutamate (hydrolase route)
Step 1 of 1: formimidoylglutamase (EC 3.5.3.8). Genes: hutG (CUC53_05210, A0A2H9U720)
  N-formimidoyl-L-glutamate + H2O = formamide + L-glutamate [RHEA:22492]

Pathway: L-histidine degradation into L-glutamate (amino-acid degradation) in Aeromonas cavernicola.
